Purine catabolism in Parabacteroides sp D13
Subsystem of AGORA2 Parabacteroides sp D13, a genome-scale metabolic model of Parabacteroides sp D13, version 2.01. It holds 10 reactions and 8 genes.
Reactions are grouped by the subsystem they have in other AGORA2 strains.

1. 5aizc decarboxylase, EC 4.1.1.21
   5-amino-1-(5-phospho-D-ribosyl)imidazole-4-carboxylate + H+ -> 5-amino-1-(5-phospho-D-ribosyl)imidazole + CO2  (cytoplasm)
   Genes: 563193.3.peg.1037

2. adenosine hydrolase, EC 3.2.2.8
   Adenosine + H2O -> Adenine + D-ribose  (cytoplasm)
   Genes: 563193.3.peg.1234

3. Purine-Nucleoside Phosphorylase (Deoxyadenosine), EC 2.4.2.1
   2-deoxyadenosine + phosphate <-> 2-Deoxy-D-ribose 1-phosphate + Adenine  (cytoplasm)
   Genes: 563193.3.peg.1818 or 563193.3.peg.3045

4. Purine-Nucleoside Phosphorylase (Deoxyguanosine), EC 2.4.2.1, 2.4.2.4
   Deoxyguanosine + phosphate <-> 2-Deoxy-D-ribose 1-phosphate + Guanine  (cytoplasm)
   Genes: 563193.3.peg.1818 or 563193.3.peg.3045

5. Purine-Nucleoside Phosphorylase (Deoxyinosine), EC 2.4.2.1, 2.4.2.4
   Deoxyinosine + phosphate <-> 2-Deoxy-D-ribose 1-phosphate + Hypoxanthine  (cytoplasm)
   Genes: 563193.3.peg.1818 or 563193.3.peg.3045

6. Purine-Nucleoside Phosphorylase (Inosine), EC 2.4.2.1, 2.4.2.15
   Inosine + phosphate <-> Hypoxanthine + alpha-D-Ribose 1-phosphate  (cytoplasm)
   Genes: 563193.3.peg.1818 or 563193.3.peg.3045

7. Purine-Nucleoside Phosphorylase (Guanosine), EC 2.4.2.1, 2.4.2.15
   Guanosine + phosphate <-> Guanine + alpha-D-Ribose 1-phosphate  (cytoplasm)
   Genes: 563193.3.peg.1818 or 563193.3.peg.3045

8. Guanine Deaminase, EC 3.5.4.3
   Guanine + H2O + H+ -> Ammonium + Xanthine  (cytoplasm)
   Genes: 563193.3.peg.1863

9. xanthine phosphoribosyltransferase, EC 2.4.2.22, 2.4.2.8
   5-Phospho-alpha-D-ribose 1-diphosphate + Xanthine -> Diphosphate + Xanthosine 5-phosphate  (cytoplasm)
   Genes: 563193.3.2119.peg

10. 5-Nucleotidase (IMP), EC 3.1.3.5, 3.1.3.99
   H2O + IMP -> Inosine + phosphate  (cytoplasm)
   Genes: 563193.3.peg.2183 or 563193.3.peg.3409